Pathway: O-Antigen nucleotide sugar biosynthesis - Alicyclobacillus sp. SO9
KEGG pathway alic00541
Organism: Alicyclobacillus sp. SO9 (Prokaryotes > Bacteria > Bacilli > Alicyclobacillus)
Derived from the reference map by orthology, which does not show that the pathway is active here.
Only part of this genome's gene assignments is listed here.
Class: Metabolism > Glycan biosynthesis and metabolism

dTDP-L-Rha biosynthesis, Glc-1P => dTDP-L-Rha (module M00793, complete in this genome)
(1) D-Glucose 1-phosphate => dTDP-glucose. Reaction R02328.
(2) dTDP-glucose => dTDP-4-oxo-6-deoxy-D-glucose. dTDP-glucose <=> dTDP-4-oxo-6-deoxy-D-glucose + H2O (R06513, EC 4.2.1.46). Catalysed by dTDP-glucose 4,6-dehydratase: rfbB (GI364_01390).
(3) dTDP-4-oxo-6-deoxy-D-glucose <=> dTDP-4-dehydro-beta-L-rhamnose (R06514, EC 5.1.3.13). Catalysed by dTDP-4-dehydrorhamnose 3,5-epimerase: rfbC (GI364_01380).
(4) dTDP-4-dehydro-beta-L-rhamnose => dTDP-L-rhamnose. Reaction R02777.

Further reactions
  UDP-N-acetyl-alpha-D-glucosamine <=> UDP-N-acetyl-D-mannosamine (R00420, EC 5.1.3.14). Catalysed by UDP-N-acetylglucosamine 2-epimerase (non-hydrolysing): wecB (GI364_07830), wecB (GI364_23545).
  D-Glucose 1-phosphate <=> UDP-glucose. UTP + D-Glucose 1-phosphate <=> Diphosphate + UDP-glucose (R00289, EC 2.7.7.9). Catalysed by UTP--glucose-1-phosphate uridylyltransferase: galU (GI364_15825), galU (GI364_23315).
  N-Acetyl-alpha-D-glucosamine 1-phosphate => UDP-N-acetyl-alpha-D-glucosamine. UTP + N-Acetyl-alpha-D-glucosamine 1-phosphate <=> Diphosphate + UDP-N-acetyl-alpha-D-glucosamine (R00416, EC 2.7.7.23). Catalysed by bifunctional UDP-N-acetylglucosamine pyrophosphorylase / glucosamine-1-phosphate N-acetyltransferase: glmU (GI364_02555).

Modules complete in this genome
  dTDP-L-Rha biosynthesis, Glc-1P => dTDP-L-Rha (M00793)
